Homologous recombination - Halomonas qaidamensis
KEGG pathway hqd03440
Organism: Halomonas qaidamensis (Prokaryotes > Bacteria > other Gammaproteobacteria > Halomonas)
Genes are placed on KEGG's reference pathway by orthology. The organism may not use every step.
Class: Genetic Information Processing > Replication and repair

[Genes]
K1Y77_02135: DHH family phosphoesterase [K07462; EC 3.1.-.-]
K1Y77_00685: single-stranded DNA-binding protein [K03111]
recF (K1Y77_00015): DNA replication/repair protein RecF [K03629]
recO (K1Y77_09680): DNA repair protein RecO [K03584]
recR (K1Y77_05875): recombination mediator RecR [K06187]
recA (K1Y77_03530): recombinase RecA [K03553]
polA (K1Y77_02570): DNA polymerase I [K02335; EC 2.7.7.7]
ruvA (K1Y77_08560): Holliday junction branch migration protein RuvA [K03550]
ruvB (K1Y77_08555): Holliday junction branch migration DNA helicase RuvB [K03551; EC 5.6.2.4]
ruvC (K1Y77_08565): crossover junction endodeoxyribonuclease RuvC [K01159; EC 3.1.21.10]
recG (K1Y77_16675): ATP-dependent DNA helicase RecG [K03655; EC 5.6.2.4]
recB (K1Y77_12055): exodeoxyribonuclease V subunit beta [K03582; EC 3.1.11.5]
recC (K1Y77_12040): exodeoxyribonuclease V subunit gamma [K03583; EC 3.1.11.5]
recD (K1Y77_12060): exodeoxyribonuclease V subunit alpha [K03581; EC 3.1.11.5]
dnaE (K1Y77_13910): DNA polymerase III subunit alpha [K02337; EC 2.7.7.7]
dnaN (K1Y77_00010): DNA polymerase III subunit beta [K02338; EC 2.7.7.7]
dnaX (K1Y77_05865): DNA polymerase III subunit gamma/tau [K02343; EC 2.7.7.7]
holA (K1Y77_07140): DNA polymerase III subunit delta [K02340; EC 2.7.7.7]
K1Y77_09845: DNA polymerase III subunit delta' [K02341; EC 2.7.7.7]
dnaQ (K1Y77_07975): DNA polymerase III subunit epsilon [K02342; EC 2.7.7.7]
K1Y77_08015: 3'-5' exoribonuclease [K02342; EC 2.7.7.7]
K1Y77_09065: 3'-5' exonuclease [K02342; EC 2.7.7.7]
K1Y77_12800: 3'-5' exonuclease [K02342; EC 2.7.7.7]
K1Y77_13540: DNA polymerase III subunit epsilon [K02342; EC 2.7.7.7]
K1Y77_02895: DNA polymerase III subunit chi [K02339; EC 2.7.7.7]
K1Y77_02855: primosomal protein N' [K04066; EC 5.6.2.4]
